Path2Models BMID000000141580: Other types of O-glycan biosynthesis
Organism: Debaryomyces hansenii (strain ATCC 36239 / CBS 767 / JCM 1990 / NBRC 0083 / IGC 2968)
5 reactions and 7 genes.
The model assigns no subsystems; reactions are grouped by the KEGG pathway of their KEGG reaction, so a group may be only a fragment of its pathway. Arrows are two-way because the pipeline did not curate directions.

- Dolichyl phosphate D-mannose + Protein serine ⇌ MNXM7893 + Dolichyl phosphate in the intracellular. MNXR48822_i (EC 2.4.1.109), encoded by PMT1 [DEHA2D06402g] or PMT6 [DEHA2D10648g] or PMT2 [DEHA2F04840g] or PMT4 [DEHA2F05126g].
- GDP(2-) + MNXM9253 ⇌ MNXM7893 + GDP-alpha-D-mannose in the intracellular. MNXR61090_i (EC 2.4.1.-), encoded by MNT1 [DEHA2D15708g] or DEHA2D15730g.
- GDP-alpha-D-mannose + MNXM9314 ⇌ MNXM13352 + GDP(2-) in the intracellular. MNXR61093_i (EC 2.4.1.-), encoded by DEHA2C03476g.
- GDP-alpha-D-mannose + MNXM9337 ⇌ GDP(2-) + MNXM9314 in the intracellular. MNXR61092_i (EC 2.4.1.-), encoded by DEHA2C03476g.
- GDP-alpha-D-mannose + MNXM9253 ⇌ GDP(2-) + MNXM9337 in the intracellular. MNXR61091_i (EC 2.4.1.-), encoded by MNT1 [DEHA2D15708g] or DEHA2D15730g.